Prupe.1G433500 targets
Prunus persica, PlantRegMap

Method: promoter scan with the factor's binding motif, no further support

Genes with the motif in their promoter (407):
Prupe.1G000800, Prupe.1G007800, Prupe.1G012200, Prupe.1G021000, Prupe.1G021200, Prupe.1G025000, Prupe.1G026100, Prupe.1G028800, Prupe.1G031500, Prupe.1G032900, Prupe.1G037600, Prupe.1G038900, Prupe.1G047100, Prupe.1G051200, Prupe.1G056300, Prupe.1G057500, Prupe.1G060200, Prupe.1G062100, Prupe.1G072600, Prupe.1G076700, Prupe.1G080900, Prupe.1G088800, Prupe.1G098800, Prupe.1G099700, Prupe.1G124800,
Prupe.1G132700, Prupe.1G176100, Prupe.1G187200, Prupe.1G189900, Prupe.1G191500, Prupe.1G197100, Prupe.1G198500, Prupe.1G198800, Prupe.1G202800, Prupe.1G210400, Prupe.1G216900, Prupe.1G217000, Prupe.1G232100, Prupe.1G234000, Prupe.1G237700, Prupe.1G237800, Prupe.1G248400, Prupe.1G252100, Prupe.1G257400, Prupe.1G275600, Prupe.1G275700, Prupe.1G280100, Prupe.1G282600, Prupe.1G283300, Prupe.1G283800,
Prupe.1G288800, Prupe.1G315900, Prupe.1G316000, Prupe.1G323000, Prupe.1G324200, Prupe.1G326500, Prupe.1G331800, Prupe.1G332600, Prupe.1G334500, Prupe.1G338400, Prupe.1G339200, Prupe.1G339700, Prupe.1G341500, Prupe.1G346200, Prupe.1G348500, Prupe.1G348600, Prupe.1G354600, Prupe.1G359600, Prupe.1G359900, Prupe.1G372500, Prupe.1G378100, Prupe.1G379000, Prupe.1G380100, Prupe.1G387200, Prupe.1G392200,
Prupe.1G393400, Prupe.1G398600, Prupe.1G399700, Prupe.1G413400, Prupe.1G414600, Prupe.1G414700, Prupe.1G442400, Prupe.1G444100, Prupe.1G456500, Prupe.1G462200, Prupe.1G468200, Prupe.1G475900, Prupe.1G487200, Prupe.1G488600, Prupe.1G497800, Prupe.1G507100, Prupe.1G509600, Prupe.1G533700, Prupe.1G536200, Prupe.1G544300, Prupe.1G547300, Prupe.1G550800, Prupe.1G569500, Prupe.1G571700, Prupe.1G577800,
Prupe.1G580300, Prupe.1G580400, Prupe.1G586200, Prupe.2G008800, Prupe.2G017500, Prupe.2G018500, Prupe.2G018800, Prupe.2G034900, Prupe.2G037700, Prupe.2G040100, Prupe.2G051600, Prupe.2G060300, Prupe.2G065100, Prupe.2G066700, Prupe.2G068000, Prupe.2G069200, Prupe.2G076100, Prupe.2G081500, Prupe.2G089600, Prupe.2G089800, Prupe.2G099400, Prupe.2G105600, Prupe.2G145200, Prupe.2G150900, Prupe.2G152200,
Prupe.2G152300, Prupe.2G157900, Prupe.2G164000, Prupe.2G168900, Prupe.2G169400, Prupe.2G169900, Prupe.2G171200, Prupe.2G185300, Prupe.2G195800, Prupe.2G197900, Prupe.2G202500, Prupe.2G202700, Prupe.2G202900, Prupe.2G204900, Prupe.2G207700, Prupe.2G212400, Prupe.2G223600, Prupe.2G228000, Prupe.2G240000, Prupe.2G266600, Prupe.2G269300, Prupe.2G270800, Prupe.2G288300, Prupe.2G288800, Prupe.2G289800,
Prupe.2G291000, Prupe.2G292500, Prupe.2G299000, Prupe.2G301200, Prupe.2G301300, Prupe.2G301600, Prupe.2G302800, Prupe.2G306200, Prupe.2G315200, Prupe.2G320500, Prupe.2G320600, Prupe.2G326300, Prupe.3G005100, Prupe.3G012900, Prupe.3G027300, Prupe.3G028500, Prupe.3G038300, Prupe.3G054500, Prupe.3G066600, Prupe.3G069600, Prupe.3G072500, Prupe.3G077100, Prupe.3G086800, Prupe.3G113400, Prupe.3G113700,
Prupe.3G120300, Prupe.3G123500, Prupe.3G130300, Prupe.3G136800, Prupe.3G149600, Prupe.3G149700, Prupe.3G154500, Prupe.3G167400, Prupe.3G190300, Prupe.3G193300, Prupe.3G196400, Prupe.3G200300, Prupe.3G200600, Prupe.3G204200, Prupe.3G204600, Prupe.3G220900, Prupe.3G221900, Prupe.3G222100, Prupe.3G230900, Prupe.3G233700, Prupe.3G239100, Prupe.3G247900, Prupe.3G249100, Prupe.3G249200, Prupe.3G274700,
Prupe.3G287400, Prupe.3G293100, Prupe.3G301800, Prupe.3G309700, Prupe.4G008700, Prupe.4G012200, Prupe.4G044300, Prupe.4G064700, Prupe.4G072700, Prupe.4G079700, Prupe.4G080400, Prupe.4G080500, Prupe.4G080600, Prupe.4G087000, Prupe.4G092000, Prupe.4G097200, Prupe.4G109100, Prupe.4G121100, Prupe.4G123100, Prupe.4G125800, Prupe.4G147400, Prupe.4G151100, Prupe.4G164500, Prupe.4G165500, Prupe.4G190600,
Prupe.4G213900, Prupe.4G223200, Prupe.4G231700, Prupe.4G242200, Prupe.4G260900, Prupe.4G279600, Prupe.4G287100, Prupe.5G008700, Prupe.5G018700, Prupe.5G021000, Prupe.5G027000, Prupe.5G030400, Prupe.5G049400, Prupe.5G055600, Prupe.5G056400, Prupe.5G067400, Prupe.5G077400, Prupe.5G104300, Prupe.5G106000, Prupe.5G115300, Prupe.5G117800, Prupe.5G119300, Prupe.5G124500, Prupe.5G124600, Prupe.5G137200,
Prupe.5G141700, Prupe.5G153900, Prupe.5G166300, Prupe.5G169600, Prupe.5G169900, Prupe.5G194700, Prupe.5G194800, Prupe.5G200000, Prupe.5G200300, Prupe.5G203800, Prupe.5G223400, Prupe.5G227000, Prupe.5G227100, Prupe.5G235900, Prupe.5G239400, Prupe.5G245000, Prupe.6G011300, Prupe.6G030700, Prupe.6G031100, Prupe.6G036700, Prupe.6G045000, Prupe.6G045200, Prupe.6G050300, Prupe.6G054000, Prupe.6G066300,
Prupe.6G066400, Prupe.6G066600, Prupe.6G071900, Prupe.6G075500, Prupe.6G079800, Prupe.6G080700, Prupe.6G094600, Prupe.6G095800, Prupe.6G096400, Prupe.6G098000, Prupe.6G107300, Prupe.6G116200, Prupe.6G118600, Prupe.6G121300, Prupe.6G128000, Prupe.6G128100, Prupe.6G128200, Prupe.6G128300, Prupe.6G135600, Prupe.6G138100, Prupe.6G152500, Prupe.6G153400, Prupe.6G161500, Prupe.6G163600, Prupe.6G172300,
Prupe.6G176200, Prupe.6G178100, Prupe.6G216700, Prupe.6G224000, Prupe.6G225200, Prupe.6G240000, Prupe.6G244200, Prupe.6G244700, Prupe.6G249000, Prupe.6G250500, Prupe.6G251300, Prupe.6G255300, Prupe.6G258600, Prupe.6G260500, Prupe.6G263200, Prupe.6G264700, Prupe.6G265900, Prupe.6G277500, Prupe.6G278900, Prupe.6G285700, Prupe.6G287500, Prupe.6G288500, Prupe.6G294500, Prupe.6G296700, Prupe.6G301700,
Prupe.6G315800, Prupe.6G316900, Prupe.6G320000, Prupe.6G321100, Prupe.6G335500, Prupe.6G338700, Prupe.6G349100, Prupe.6G366100, Prupe.7G012100, Prupe.7G046300, Prupe.7G066000, Prupe.7G082000, Prupe.7G085400, Prupe.7G090900, Prupe.7G107400, Prupe.7G111000, Prupe.7G115200, Prupe.7G130000, Prupe.7G130200, Prupe.7G140000, Prupe.7G143900, Prupe.7G147600, Prupe.7G162400, Prupe.7G167000, Prupe.7G172400,
Prupe.7G177600, Prupe.7G189000, Prupe.7G189100, Prupe.7G194300, Prupe.7G199200, Prupe.7G203500, Prupe.7G206900, Prupe.7G209400, Prupe.7G217500, Prupe.7G229000, Prupe.7G230100, Prupe.7G244600, Prupe.7G247300, Prupe.7G269300, Prupe.8G000400, Prupe.8G007600, Prupe.8G014900, Prupe.8G017300, Prupe.8G028500, Prupe.8G043800, Prupe.8G051400, Prupe.8G060800, Prupe.8G066200, Prupe.8G066600, Prupe.8G072300,
Prupe.8G080600, Prupe.8G088500, Prupe.8G089400, Prupe.8G091300, Prupe.8G105100, Prupe.8G108700, Prupe.8G109000, Prupe.8G111700, Prupe.8G120700, Prupe.8G122400, Prupe.8G130800, Prupe.8G131000, Prupe.8G141700, Prupe.8G166100, Prupe.8G179200, Prupe.8G184500, Prupe.8G194100, Prupe.8G205600, Prupe.8G209200, Prupe.8G217200, Prupe.8G222400, Prupe.8G228400, Prupe.8G247300, Prupe.8G247400, Prupe.8G250600,
Prupe.8G253900, Prupe.8G258800, Prupe.8G260000, Prupe.8G262900, Prupe.8G271100, Prupe.8G271800, Prupe.I003000
